Cell Envelope Biosynthesis in Flavobacterium granuli DSM 19729
Subsystem of EMBL GEMs Flavobacterium granuli DSM 19729, a genome-scale metabolic model of Flavobacterium granuli DSM 19729. It holds 106 reactions and 39 genes.
The model file names no subsystems; reactions are grouped by the subsystem or pathway that their identifiers have in BiGG, VMH, KEGG or MetaCyc, so a group may be only a fragment of its pathway.

1. 3-oxoacyl-[acyl-carrier-protein] reductase (n-C4:0) (3OAR40), EC 1.1.1.100
   Acetoacetyl-ACP + H+ + NADPH ⇌ (3R)-3-Hydroxyacyl-[acyl-carrier protein] + NADP+  (cytosol)
   Genes: WP_072945320.1 or WP_072945946.1

2. 3-hydroxyacyl-[acyl-carrier-protein] dehydratase (n-C4:0) (3HAD40), EC 4.2.1.58
   (3R)-3-Hydroxyacyl-[acyl-carrier protein] → But-2-enoyl-[acyl-carrier protein] + H2O  (cytosol)
   Genes: WP_072942998.1

3. Enoyl-[acyl-carrier-protein] reductase (NADH) (n-C4:0) (EAR40x), EC 2.3.1.-
   But-2-enoyl-[acyl-carrier protein] + H+ + NADH → Butyryl-ACP (n-C4:0ACP) + NAD+  (cytosol)
   Genes: WP_072938354.1

4. 3-oxoacyl-[acyl-carrier-protein] synthase (n-C6:0) (3OAS60), EC 2.3.1.86
   Butyryl-ACP (n-C4:0ACP) + H+ + Malonyl-[acyl-carrier protein] → 3-Oxohexanoyl-[acyl-carrier protein] + Acyl carrier protein + CO2  (cytosol)
   Genes: WP_072940834.1 or WP_072943000.1 or WP_072943819.1

5. 3-oxoacyl-[acyl-carrier-protein] reductase (n-C6:0) (3OAR60), EC 2.3.1.86
   3-Oxohexanoyl-[acyl-carrier protein] + H+ + NADPH ⇌ (R)-3-Hydroxyhexanoyl-[acyl-carrier protein] + NADP+  (cytosol)
   Genes: WP_072945320.1 or WP_072945946.1

6. 3-hydroxyacyl-[acyl-carrier-protein] dehydratase (n-C6:0) (3HAD60), EC 4.2.1.59
   (R)-3-Hydroxyhexanoyl-[acyl-carrier protein] → H2O + Trans-Hex-2-enoyl-[acyl-carrier protein]  (cytosol)
   Genes: WP_072942998.1

7. Enoyl-[acyl-carrier-protein] reductase (NADH) (n-C6:0) (EAR60x), EC 2.3.1.-
   H+ + NADH + Trans-Hex-2-enoyl-[acyl-carrier protein] → Hexanoyl-ACP (n-C6:0ACP) + NAD+  (cytosol)
   Genes: WP_072938354.1

8. 3-oxoacyl-[acyl-carrier-protein] synthase (n-C8:0) (3OAS80), EC 2.3.1.86
   H+ + Hexanoyl-ACP (n-C6:0ACP) + Malonyl-[acyl-carrier protein] → 3-Oxooctanoyl-[acyl-carrier protein] + Acyl carrier protein + CO2  (cytosol)
   Genes: WP_072940834.1 or WP_072943000.1 or WP_072943819.1

9. 3-oxoacyl-[acyl-carrier-protein] reductase (n-C8:0) (3OAR80), EC 2.3.1.86
   3-Oxooctanoyl-[acyl-carrier protein] + H+ + NADPH ⇌ (R)-3-Hydroxyoctanoyl-[acyl-carrier protein] + NADP+  (cytosol)
   Genes: WP_072945320.1 or WP_072945946.1

10. 3-hydroxyacyl-[acyl-carrier-protein] dehydratase (n-C8:0) (3HAD80), EC 4.2.1.59
   (R)-3-Hydroxyoctanoyl-[acyl-carrier protein] → H2O + Trans-Oct-2-enoyl-[acyl-carrier protein]  (cytosol)
   Genes: WP_072942998.1

11. Enoyl-[acyl-carrier-protein] reductase (NADH) (n-C8:0) (EAR80x), EC 2.3.1.-
   H+ + NADH + Trans-Oct-2-enoyl-[acyl-carrier protein] → NAD+ + Octanoyl-ACP (n-C8:0ACP)  (cytosol)
   Genes: WP_072938354.1

12. 3-oxoacyl-[acyl-carrier-protein] synthase (n-C10:0) (3OAS100), EC 2.3.1.86
   H+ + Malonyl-[acyl-carrier protein] + Octanoyl-ACP (n-C8:0ACP) → 3-Oxodecanoyl-[acyl-carrier protein] + Acyl carrier protein + CO2  (cytosol)
   Genes: WP_072940834.1 or WP_072943000.1 or WP_072943819.1

13. 3-oxoacyl-[acyl-carrier-protein] reductase (n-C10:0) (3OAR100), EC 2.3.1.86
   3-Oxodecanoyl-[acyl-carrier protein] + H+ + NADPH ⇌ (R)-3-Hydroxydecanoyl-[acyl-carrier protein] + NADP+  (cytosol)
   Genes: WP_072945320.1 or WP_072945946.1

14. 3-hydroxyacyl-[acyl-carrier-protein] dehydratase (n-C10:0) (3HAD100), EC 4.2.1.59
   (R)-3-Hydroxydecanoyl-[acyl-carrier protein] → H2O + Trans-Dec-2-enoyl-[acyl-carrier protein]  (cytosol)
   Genes: WP_072942998.1

15. Enoyl-[acyl-carrier-protein] reductase (NADH) (n-C10:0) (EAR100x), EC 2.3.1.-
   H+ + NADH + Trans-Dec-2-enoyl-[acyl-carrier protein] → Decanoyl-ACP (n-C10:0ACP) + NAD+  (cytosol)
   Genes: WP_072938354.1

16. 3-oxoacyl-[acyl-carrier-protein] synthase (n-C12:0) (3OAS120), EC 2.3.1.86
   Decanoyl-ACP (n-C10:0ACP) + H+ + Malonyl-[acyl-carrier protein] → 3-Oxododecanoyl-[acyl-carrier protein] + Acyl carrier protein + CO2  (cytosol)
   Genes: WP_072940834.1 or WP_072943000.1 or WP_072943819.1

17. 3-oxoacyl-[acyl-carrier-protein] reductase (n-C12:0) (3OAR120), EC 2.3.1.86
   3-Oxododecanoyl-[acyl-carrier protein] + H+ + NADPH ⇌ (R)-3-Hydroxydodecanoyl-[acyl-carrier protein] + NADP+  (cytosol)
   Genes: WP_072945320.1 or WP_072945946.1

18. 3-hydroxyacyl-[acyl-carrier-protein] dehydratase (n-C12:0) (3HAD120), EC 4.2.1.59
   (R)-3-Hydroxydodecanoyl-[acyl-carrier protein] → H2O + Trans-Dodec-2-enoyl-[acyl-carrier protein]  (cytosol)
   Genes: WP_072942998.1

19. Enoyl-[acyl-carrier-protein] reductase (NADH) (n-C12:0) (EAR120x), EC 2.3.1.-
   H+ + NADH + Trans-Dodec-2-enoyl-[acyl-carrier protein] → Dodecanoyl-ACP (n-C12:0ACP) + NAD+  (cytosol)
   Genes: WP_072938354.1

20. 3-oxoacyl-[acyl-carrier-protein] synthase (n-C14:0) (3OAS140), EC 2.3.1.86
   Dodecanoyl-ACP (n-C12:0ACP) + H+ + Malonyl-[acyl-carrier protein] → 3-Oxotetradecanoyl-[acyl-carrier protein] + Acyl carrier protein + CO2  (cytosol)
   Genes: WP_072940834.1 or WP_072943000.1 or WP_072943819.1

21. 3-oxoacyl-[acyl-carrier-protein] reductase (n-C14:0) (3OAR140), EC 2.3.1.86
   3-Oxotetradecanoyl-[acyl-carrier protein] + H+ + NADPH ⇌ (R)-3-Hydroxytetradecanoyl-[acyl-carrier protein] + NADP+  (cytosol)
   Genes: WP_072945320.1 or WP_072945946.1

22. 3-hydroxyacyl-[acyl-carrier-protein] dehydratase (n-C14:0) (3HAD140), EC 4.2.1.59
   (R)-3-Hydroxytetradecanoyl-[acyl-carrier protein] → H2O + Trans-Tetradec-2-enoyl-[acyl-carrier protein]  (cytosol)
   Genes: WP_072942998.1

23. Enoyl-[acyl-carrier-protein] reductase (NADH) (n-C14:0) (EAR140x), EC 2.3.1.-
   H+ + NADH + Trans-Tetradec-2-enoyl-[acyl-carrier protein] → Myristoyl-ACP (n-C14:0ACP) + NAD+  (cytosol)
   Genes: WP_072938354.1

24. 3-oxoacyl-[acyl-carrier-protein] synthase (n-C16:0) (3OAS160), EC 2.3.1.86
   H+ + Malonyl-[acyl-carrier protein] + Myristoyl-ACP (n-C14:0ACP) → 3-Oxohexadecanoyl-[acyl-carrier protein] + Acyl carrier protein + CO2  (cytosol)
   Genes: WP_072940834.1 or WP_072943000.1 or WP_072943819.1

25. 3-oxoacyl-[acyl-carrier-protein] reductase (n-C16:0) (3OAR160), EC 2.3.1.86
   3-Oxohexadecanoyl-[acyl-carrier protein] + H+ + NADPH ⇌ R-3-hydroxypalmitoyl-[acyl-carrier protein] + NADP+  (cytosol)
   Genes: WP_072945320.1 or WP_072945946.1

26. 3-hydroxyacyl-[acyl-carrier-protein] dehydratase (n-C16:0) (3HAD160), EC 4.2.1.59
   R-3-hydroxypalmitoyl-[acyl-carrier protein] → H2O + Trans-Hexadec-2-enoyl-[acyl-carrier protein]  (cytosol)
   Genes: WP_072942998.1

27. Enoyl-[acyl-carrier-protein] reductase (NADH) (n-C16:0) (EAR160x), EC 1.3.1.9
   H+ + NADH + Trans-Hexadec-2-enoyl-[acyl-carrier protein] → NAD+ + Palmitoyl-ACP (n-C16:0ACP)  (cytosol)
   Genes: WP_072938354.1

28. 3-oxoacyl-[acyl-carrier-protein] synthase (n-C18:0) (3OAS180), EC 2.3.1.41
   H+ + Malonyl-[acyl-carrier protein] + Palmitoyl-ACP (n-C16:0ACP) → 3-Oxooctadecanoyl-[acyl-carrier protein] + Acyl carrier protein + CO2  (cytosol)
   Genes: WP_072940834.1 or WP_072943000.1 or WP_072943819.1

29. 3-oxoacyl-[acyl-carrier-protein] reductase (n-C18:0) (3OAR180), EC 1.1.1.100
   3-Oxooctadecanoyl-[acyl-carrier protein] + H+ + NADPH ⇌ (R)-3-Hydroxyoctadecanoyl-[acyl-carrier protein] + NADP+  (cytosol)
   Genes: WP_072945320.1 or WP_072945946.1

30. 3-hydroxyacyl-[acyl-carrier-protein] dehydratase (n-C18:0) (3HAD180), EC 4.2.1.61
   (R)-3-Hydroxyoctadecanoyl-[acyl-carrier protein] → H2O + Trans-octadec-2-enoyl-[acyl-carrier protein]  (cytosol)
   Genes: WP_072942998.1

31. Enoyl-[acyl-carrier-protein] reductase (NADH) (n-C18:0) (EAR180x), EC 1.3.1.9
   H+ + NADH + Trans-octadec-2-enoyl-[acyl-carrier protein] → NAD+ + Octadecanoyl-ACP (n-C18:0ACP)  (cytosol)
   Genes: WP_072938354.1

32. Acyl-[acyl-carrier-protein] synthetase (n-C14:0) (AACPS1), EC 6.2.1.20
   Acyl carrier protein + ATP + Tetradecanoate (n-C14:0) → AMP + Myristoyl-ACP (n-C14:0ACP) + Diphosphate  (cytosol)

33. Fatty-acyl-ACP hydrolase (FA140ACPHi), EC 3.1.2.14
   H2O + Myristoyl-ACP (n-C14:0ACP) → Acyl carrier protein + H+ + Tetradecanoate (n-C14:0)  (cytosol)
   Genes: WP_072945611.1

34. Acyl-[acyl-carrier-protein] synthetase  (n-C16:0) (AACPS3), EC 6.2.1.20
   Acyl carrier protein + ATP + Hexadecanoate (n-C16:0) → AMP + Palmitoyl-ACP (n-C16:0ACP) + Diphosphate  (cytosol)

35. Fatty-acyl-ACP hydrolase (FA160ACPHi), EC 3.1.2.14
   H2O + Palmitoyl-ACP (n-C16:0ACP) → Acyl carrier protein + H+ + Hexadecanoate (n-C16:0)  (cytosol)
   Genes: WP_072945611.1

36. Acyl-[acyl-carrier-protein] synthetase  (n-C16:1) (AACPS4)
   Acyl carrier protein + ATP + Hexadecenoate (n-C16:1) → AMP + Cis-hexadec-9-enoyl-[acyl-carrier protein] (n-C16:1) + Diphosphate  (cytosol)

37. 3-oxoacyl-[acyl-carrier-protein] synthase (n-C18:1) (3OAS181), EC 2.3.1.179
   H+ + Cis-hexadec-9-enoyl-[acyl-carrier protein] (n-C16:1) + Malonyl-[acyl-carrier protein] → 3-oxo-cis-vacc-11-enoyl-[acyl-carrier protein] + Acyl carrier protein + CO2  (cytosol)
   Genes: WP_072940834.1 or WP_072943000.1 or WP_072943819.1

38. 3-oxoacyl-[acyl-carrier-protein] reductase (n-C18:1) (3OAR181), EC 1.1.1.100
   3-oxo-cis-vacc-11-enoyl-[acyl-carrier protein] + H+ + NADPH → (R)-3-hydroxy-cis-vacc-11-enoyl-[acyl-carrier protein] + NADP+  (cytosol)
   Genes: WP_072945320.1 or WP_072945946.1

39. 3-hydroxyacyl-[acyl-carrier-protein] dehydratase (n-C18:1) (3HAD181), EC 4.2.1.61
   (R)-3-hydroxy-cis-vacc-11-enoyl-[acyl-carrier protein] → H2O + Trans-3-cis-11-vacceoyl-[acyl-carrier protein]  (cytosol)
   Genes: WP_072942998.1

40. Enoyl-[acyl-carrier-protein] reductase (NADH) (n-C18:1) (EAR181x), EC 1.3.1.9
   H+ + NADH + Trans-3-cis-11-vacceoyl-[acyl-carrier protein] → NAD+ + Cis-octadec-11-enoyl-[acyl-carrier protein] (n-C18:1)  (cytosol)
   Genes: WP_072938354.1

41. Acyl-[acyl-carrier-protein] synthetase  (n-C18:0) (AACPS6), EC 6.2.1.20
   Acyl carrier protein + ATP + Octadecanoate (n-C18:0) → AMP + Octadecanoyl-ACP (n-C18:0ACP) + Diphosphate  (cytosol)

42. Acyl-[acyl-carrier-protein] synthetase  (n-C12:0) (AACPS7), EC 6.2.1.
   Acyl carrier protein + ATP + Dodecanoate (n-C12:0) → AMP + Dodecanoyl-ACP (n-C12:0ACP) + Diphosphate  (cytosol)

43. Fatty-acyl-ACP hydrolase (FA120ACPHi), EC 3.1.2.21
   Dodecanoyl-ACP (n-C12:0ACP) + H2O → Acyl carrier protein + Dodecanoate (n-C12:0) + H+  (cytosol)
   Genes: WP_072945611.1

44. Acyl-[acyl-carrier-protein] synthetase  (n-C10:0) (AACPS8), EC 6.2.1.20
   Acyl carrier protein + ATP + Decanoate (n-C10:0) → AMP + Decanoyl-ACP (n-C10:0ACP) + Diphosphate  (cytosol)

45. Fatty-acyl-ACP hydrolase (FA100ACPHi), EC 3.1.2.21
   Decanoyl-ACP (n-C10:0ACP) + H2O → Acyl carrier protein + Decanoate (n-C10:0) + H+  (cytosol)
   Genes: WP_072945611.1

46. Acyl-[acyl-carrier-protein] synthetase  (n-C8:0) (AACPS9), EC 6.2.1.
   Acyl carrier protein + ATP + Octanoate (n-C8:0) → AMP + Octanoyl-ACP (n-C8:0ACP) + Diphosphate  (cytosol)

47. Fatty-acyl-ACP hydrolase (FA80ACPHi), EC 3.1.2.21
   H2O + Octanoyl-ACP (n-C8:0ACP) → Acyl carrier protein + H+ + Octanoate (n-C8:0)  (cytosol)
   Genes: WP_072945611.1

48. Fatty-acyl-ACP hydrolase (FA161ACPHi), EC 3.1.2.14
   H2O + Cis-hexadec-9-enoyl-[acyl-carrier protein] (n-C16:1) → Acyl carrier protein + H+ + Hexadecenoate (n-C16:1)  (cytosol)
   Genes: WP_072945611.1

49. Trans-2-decenoyl-ACP isomerase (T2DECAI)
   Trans-Dec-2-enoyl-[acyl-carrier protein] ⇌ Cis-dec-3-enoyl-[acyl-carrier protein] (n-C10:1)  (cytosol)
   Genes: WP_072942998.1

50. 3-oxoacyl-[acyl-carrier-protein] synthase (n-C12:1) (3OAS121), EC 2.3.1.41
   Cis-dec-3-enoyl-[acyl-carrier protein] (n-C10:1) + H+ + Malonyl-[acyl-carrier protein] → 3-oxo-cis-dodec-5-enoyl-[acyl-carrier protein] + Acyl carrier protein + CO2  (cytosol)
   Genes: WP_072940834.1 or WP_072943000.1 or WP_072943819.1

51. 3-oxoacyl-[acyl-carrier-protein] reductase (n-C12:1) (3OAR121), EC 1.1.1.100
   3-oxo-cis-dodec-5-enoyl-[acyl-carrier protein] + H+ + NADPH → (R)-3-hydroxy-cis-dodec-5-enoyl-[acyl-carrier protein] + NADP+  (cytosol)
   Genes: WP_072945320.1 or WP_072945946.1

52. 3-hydroxyacyl-[acyl-carrier-protein] dehydratase (n-C12:1) (3HAD121), EC 4.2.1.61
   (R)-3-hydroxy-cis-dodec-5-enoyl-[acyl-carrier protein] → H2O + Trans-3-cis-5-dodecenoyl-[acyl-carrier protein]  (cytosol)
   Genes: WP_072942998.1

53. Enoyl-[acyl-carrier-protein] reductase (NADH) (n-C12:1) (EAR121x), EC 1.3.1.9
   H+ + NADH + Trans-3-cis-5-dodecenoyl-[acyl-carrier protein] → Cis-dodec-5-enoyl-[acyl-carrier protein] (n-C12:1) + NAD+  (cytosol)
   Genes: WP_072938354.1

54. 3-oxoacyl-[acyl-carrier-protein] synthase (n-C14:1) (3OAS141), EC 2.3.1.41
   Cis-dodec-5-enoyl-[acyl-carrier protein] (n-C12:1) + H+ + Malonyl-[acyl-carrier protein] → 3-oxo-cis-myristol-7-eoyl-[acyl-carrier protein] + Acyl carrier protein + CO2  (cytosol)
   Genes: WP_072940834.1 or WP_072943000.1 or WP_072943819.1

55. 3-oxoacyl-[acyl-carrier-protein] reductase (n-C14:1) (3OAR141), EC 1.1.1.100
   3-oxo-cis-myristol-7-eoyl-[acyl-carrier protein] + H+ + NADPH → (R)-3-hydroxy-cis-myristol-7-eoyl-[acyl-carrier protein] + NADP+  (cytosol)
   Genes: WP_072945320.1 or WP_072945946.1

56. 3-hydroxyacyl-[acyl-carrier-protein] dehydratase (n-C14:1) (3HAD141), EC 4.2.1.61
   (R)-3-hydroxy-cis-myristol-7-eoyl-[acyl-carrier protein] → H2O + Trans-3-cis-7-myristoleoyl-[acyl-carrier protein]  (cytosol)
   Genes: WP_072942998.1

57. Enoyl-[acyl-carrier-protein] reductase (NADH) (n-C14:1) (EAR141x), EC 1.3.1.9
   H+ + NADH + Trans-3-cis-7-myristoleoyl-[acyl-carrier protein] → NAD+ + Cis-tetradec-7-enoyl-[acyl-carrier protein] (n-C14:1)  (cytosol)
   Genes: WP_072938354.1

58. 3-oxoacyl-[acyl-carrier-protein] synthase (n-C16:1) (3OAS161), EC 2.3.1.41
   H+ + Malonyl-[acyl-carrier protein] + Cis-tetradec-7-enoyl-[acyl-carrier protein] (n-C14:1) → 3-oxo-cis-palm-9-eoyl-[acyl-carrier protein] + Acyl carrier protein + CO2  (cytosol)
   Genes: WP_072940834.1 or WP_072943000.1 or WP_072943819.1

59. 3-oxoacyl-[acyl-carrier-protein] reductase (n-C16:1) (3OAR161), EC 1.1.1.100
   3-oxo-cis-palm-9-eoyl-[acyl-carrier protein] + H+ + NADPH → (R)-3-hydroxy-cis-palm-9-eoyl-[acyl-carrier protein] + NADP+  (cytosol)
   Genes: WP_072945320.1 or WP_072945946.1

60. 3-hydroxyacyl-[acyl-carrier-protein] dehydratase (n-C16:1) (3HAD161), EC 4.2.1.61
   (R)-3-hydroxy-cis-palm-9-eoyl-[acyl-carrier protein] → H2O + Trans-3-cis-9-palmitoleoyl-[acyl-carrier protein]  (cytosol)
   Genes: WP_072942998.1

61. Enoyl-[acyl-carrier-protein] reductase (NADH) (n-C16:1) (EAR161x), EC 1.3.1.9
   H+ + NADH + Trans-3-cis-9-palmitoleoyl-[acyl-carrier protein] → Cis-hexadec-9-enoyl-[acyl-carrier protein] (n-C16:1) + NAD+  (cytosol)
   Genes: WP_072938354.1

62. D-alanine-D-alanine ligase (reversible) (ALAALAr), EC 6.3.2.4
   2 D-Alanine + ATP ⇌ ADP + D-Alanyl-D-alanine + H+ + Phosphate  (cytosol)
   Genes: WP_072941605.1

63. UDP-N-acetylmuramoyl-L-alanyl-D-glutamyl-meso-2,6-diaminopimeloyl-D-alanyl-D-alanine synthetase (UGMDDS), EC 6.3.2.10
   D-Alanyl-D-alanine + ATP + UDP-N-acetylmuramoyl-L-alanyl-D-gamma-glutamyl-meso-2,6-diaminopimelate → ADP + H+ + Phosphate + UDP-N-acetylmuramoyl-L-alanyl-D-glutamyl-meso-2,6-diaminopimeloyl-D-alanyl-D-alanine  (cytosol)
   Genes: WP_072945474.1

64. Phospho-N-acetylmuramoyl-pentapeptide-transferase (meso-2,6-diaminopimelate) (PAPPT3), EC 2.7.8.13
   Undecaprenyl phosphate + UDP-N-acetylmuramoyl-L-alanyl-D-glutamyl-meso-2,6-diaminopimeloyl-D-alanyl-D-alanine → Undecaprenyl-diphospho-N-acetylmuramoyl-L-alanyl-D-glutamyl-meso-2,6-diaminopimeloyl-D-alanyl-D-alanine + UMP  (cytosol)
   Genes: WP_072942589.1

65. UDP-N-acetylglucosamine-N-acetylmuramyl-(pentapeptide)pyrophosphoryl-undecaprenol N-acetylglucosamine transferase (UAGPT3), EC 2.4.1.227
   UDP-N-acetyl-D-glucosamine + Undecaprenyl-diphospho-N-acetylmuramoyl-L-alanyl-D-glutamyl-meso-2,6-diaminopimeloyl-D-alanyl-D-alanine → H+ + Undecaprenyl-diphospho-N-acetylmuramoyl-(N-acetylglucosamine)-L-ala-D-glu-meso-2,6-diaminopimeloyl-D-ala-D-ala + UDP  (cytosol)
   Genes: WP_072942596.1 or WP_072945835.1

66. Fatty-acid-CoA ligase (dodecanoate transport via vectoral Co-A coupling) (FACOAL120t2pp)
   ATP [cytosol] + CoA [cytosol] + Dodecanoate (n-C12:0) [periplasm] + H+ [periplasm] → AMP [cytosol] + Dodecanoyl-CoA (n-C12:0CoA) [cytosol] + H+ [cytosol] + Diphosphate [cytosol]
   Genes: WP_072941902.1 or WP_072945322.1

67. Fatty-acid-CoA ligase (tetradecanoate transport via vectoral Co-A coupling) (FACOAL140t2pp)
   ATP [cytosol] + CoA [cytosol] + H+ [periplasm] + Tetradecanoate (n-C14:0) [periplasm] → AMP [cytosol] + H+ [cytosol] + Diphosphate [cytosol] + Tetradecanoyl-CoA (n-C14:0CoA) [cytosol]
   Genes: WP_072941902.1 or WP_072945322.1

68. Fatty-acid-CoA thioesterase (tetradecanoate) (FACOAE140), EC 3.1.2.2
   H2O + Tetradecanoyl-CoA (n-C14:0CoA) → CoA + H+ + Tetradecanoate (n-C14:0)  (cytosol)
   Genes: WP_072940305.1

69. Fatty-acid-CoA ligase (tetradecenoate transport via vectoral Co-A coupling) (FACOAL141t2pp)
   ATP [cytosol] + CoA [cytosol] + H+ [periplasm] + Tetradecenoate (n-C14:1) [periplasm] → AMP [cytosol] + H+ [cytosol] + Diphosphate [cytosol] + Tetradecenoyl-CoA (n-C14:1CoA) [cytosol]
   Genes: WP_072941902.1 or WP_072945322.1

70. Fatty-acid-CoA thioesterase (tetradecenoate) (FACOAE141)
   H2O + Tetradecenoyl-CoA (n-C14:1CoA) → CoA + H+ + Tetradecenoate (n-C14:1)  (cytosol)

71. Fatty-acid-CoA ligase (hexadecanoate transport via vectoral Co-A coupling) (FACOAL160t2pp)
   ATP [cytosol] + CoA [cytosol] + H+ [periplasm] + Hexadecanoate (n-C16:0) [periplasm] → AMP [cytosol] + H+ [cytosol] + Palmitoyl-CoA (n-C16:0CoA) [cytosol] + Diphosphate [cytosol]
   Genes: WP_072941902.1 or WP_072945322.1

72. Fatty-acid-CoA thioesterase (hexadecanoate) (FACOAE160), EC 3.1.2.22
   H2O + Palmitoyl-CoA (n-C16:0CoA) → CoA + H+ + Hexadecanoate (n-C16:0)  (cytosol)
   Genes: WP_072940305.1

73. Fatty-acid-CoA ligase (hexadecenoate transport via vectoral Co-A coupling) (FACOAL161t2pp)
   ATP [cytosol] + CoA [cytosol] + H+ [periplasm] + Hexadecenoate (n-C16:1) [periplasm] → AMP [cytosol] + H+ [cytosol] + Hexadecenoyl-CoA (n-C16:1CoA) [cytosol] + Diphosphate [cytosol]
   Genes: WP_072941902.1 or WP_072945322.1

74. Fatty-acid-CoA thioesterase (hexadecenoate) (FACOAE161)
   H2O + Hexadecenoyl-CoA (n-C16:1CoA) → CoA + H+ + Hexadecenoate (n-C16:1)  (cytosol)
   Genes: WP_072940305.1

75. Fatty-acid-CoA ligase (octadecanoate transport via vectoral Co-A coupling) (FACOAL180t2pp)
   ATP [cytosol] + CoA [cytosol] + H+ [periplasm] + Octadecanoate (n-C18:0) [periplasm] → AMP [cytosol] + H+ [cytosol] + Diphosphate [cytosol] + Stearoyl-CoA (n-C18:0CoA) [cytosol]
   Genes: WP_072941902.1 or WP_072945322.1

76. Fatty-acid-CoA ligase (octadecenoate transport via vectoral Co-A coupling) (FACOAL181t2pp)
   ATP [cytosol] + CoA [cytosol] + H+ [periplasm] + Octadecenoate (n-C18:1) [periplasm] → AMP [cytosol] + H+ [cytosol] + Octadecenoyl-CoA (n-C18:1CoA) [cytosol] + Diphosphate [cytosol]
   Genes: WP_072941902.1 or WP_072945322.1

77. Fatty-acid-CoA ligase (hexanoate transport via vectoral Co-A coupling) (FACOAL60t2pp)
   ATP [cytosol] + CoA [cytosol] + H+ [periplasm] + Hexanoate (n-C6:0) [periplasm] → AMP [cytosol] + H+ [cytosol] + Hexanoyl-CoA (n-C6:0CoA) [cytosol] + Diphosphate [cytosol]
   Genes: WP_072941902.1 or WP_072945322.1

78. Glucosamine-1-phosphate N-acetyltransferase (G1PACT), EC 2.3.1.157
   Acetyl-CoA + D-Glucosamine 1-phosphate → N-Acetyl-D-glucosamine 1-phosphate + CoA + H+  (cytosol)
   Genes: WP_072940520.1

79. UDP-N-acetylglucosamine diphosphorylase (UAGDP), EC 2.7.7.23
   N-Acetyl-D-glucosamine 1-phosphate + H+ + UTP → Diphosphate + UDP-N-acetyl-D-glucosamine  (cytosol)
   Genes: WP_072940520.1

80. UDP-N-acetylglucosamine 1-carboxyvinyltransferase (UAGCVT), EC 2.5.1.7
   Phosphoenolpyruvate + UDP-N-acetyl-D-glucosamine → Phosphate + UDP-N-acetyl-3-O-(1-carboxyvinyl)-D-glucosamine  (cytosol)
   Genes: WP_072939374.1

81. UDP-N-acetylenolpyruvoylglucosamine reductase (UAPGR), EC 1.3.1.98
   H+ + NADPH + UDP-N-acetyl-3-O-(1-carboxyvinyl)-D-glucosamine → NADP+ + UDP-N-acetylmuramate  (cytosol)
   Genes: WP_072939537.1

82. UDP-N-acetylmuramoyl-L-alanine synthetase (UAMAS), EC 6.3.2.8
   L-Alanine + ATP + UDP-N-acetylmuramate → ADP + H+ + Phosphate + UDP-N-acetylmuramoyl-L-alanine  (cytosol)
   Genes: WP_072942599.1 or WP_072945428.1

83. UDP-N-acetylmuramoyl-L-alanyl-D-glutamate synthetase (UAMAGS), EC 6.3.2.9
   ATP + D-Glutamate + UDP-N-acetylmuramoyl-L-alanine → ADP + H+ + Phosphate + UDP-N-acetylmuramoyl-L-alanyl-D-glutamate  (cytosol)
   Genes: WP_072942592.1

84. UDP-N-acetylmuramoyl-L-alanyl-D-glutamyl-meso-2,6-diaminopimelate synthetase (UAAGDS), EC 6.3.2.13
   Meso-2,6-Diaminoheptanedioate + ATP + UDP-N-acetylmuramoyl-L-alanyl-D-glutamate → ADP + H+ + Phosphate + UDP-N-acetylmuramoyl-L-alanyl-D-gamma-glutamyl-meso-2,6-diaminopimelate  (cytosol)
   Genes: WP_072942587.1

85. Alpha-D-glucose cytidylyltransferase (G1PCTYT), EC 2.7.7.33
   CTP + D-Glucose 1-phosphate + H+ ⇌ Diphosphate + CDP-glucose  (cytosol)

86. CDP glucose 4 6 dehydratase (CDPGLC46DH), EC 4.2.1.45
   CDP-glucose → H2O + CDP-4-dehydro-6-deoxy-D-glucose  (cytosol)

87. CDP 4 dehydro 6 deoxyglucose reductase (CDP4D6DGLCRx)
   H+ + NADH + CDP-4-dehydro-6-deoxy-D-glucose → H2O + NAD+ + CDP-4-dehydro-3-6-dideoxy-D-glucose  (cytosol)

88. CDP abequose synthase (CDPABEQS)
   H+ + NADH + CDP-4-dehydro-3-6-dideoxy-D-glucose → NAD+ + CDP-abequose  (cytosol)

89. Abequosyl transferase (UDCPAT)
   CDP-abequose + Undecaprenyl diphosphate galactose-rhamnose-mannose → CDP + H+ + Undecaprenyl diphosphate galactose-rhamnose-mannose-abequose  (cytosol)

90. O-antigen Acetyl-Transferase (OACT)
   Acetyl-CoA + Undecaprenyl diphosphate galactose-rhamnose-mannose-abequose → CoA + Undecaprenyl diphosphate galactose-rhamnose-mannose-abequose-acetyl  (cytosol)

91. Glucose-1-phosphate thymidylyltransferase (G1PTT), EC 2.7.7.24
   DTTP + D-Glucose 1-phosphate + H+ → DTDPglucose + Diphosphate  (cytosol)
   Genes: WP_072944298.1 or WP_072945295.1

92. DTDPglucose 4,6-dehydratase (TDPGDH), EC 4.2.1.46
   DTDPglucose → DTDP-4-dehydro-6-deoxy-D-glucose + H2O  (cytosol)
   Genes: WP_072939233.1 or WP_072944268.1 or WP_072944300.1 or WP_072945296.1 or WP_084089623.1

93. DTDP-4-dehydrorhamnose 3,5-epimerase (TDPDRE), EC 5.1.3.13
   DTDP-4-dehydro-6-deoxy-D-glucose → DTDP-4-dehydro-6-deoxy-L-mannose  (cytosol)
   Genes: WP_072945301.1

94. DTDP-4-dehydrorhamnose reductase (TDPDRR), EC 1.1.1.133
   DTDP-4-dehydro-6-deoxy-L-mannose + H+ + NADPH → DTDP-L-rhamnose + NADP+  (cytosol)
   Genes: WP_072945299.1

95. Rhamnosyl transferase (UDCPRT)
   DTDP-L-rhamnose + Undecaprenyl diphosphate galactose → DTDP + H+ + Undecaprenyl diphosphate galactose-rhamnose  (cytosol)

96. Mannosyl transferase (UDCPMT)
   GDP-D-mannose + Undecaprenyl diphosphate galactose-rhamnose → GDP + H+ + Undecaprenyl diphosphate galactose-rhamnose-mannose  (cytosol)

97. UTP-glucose-1-phosphate uridylyltransferase (irreversible) (GALUi), EC 2.7.7.9
   D-Glucose 1-phosphate + H+ + UTP → Diphosphate + UDPglucose  (cytosol)
   Genes: WP_072940520.1

98. UDPglucose 6-dehydrogenase (UDPGD), EC 1.1.1.22
   H2O + 2 NAD+ + UDPglucose → 3 H+ + 2 NADH + UDP-D-glucuronate  (cytosol)
   Genes: WP_072945349.1

99. Glutamine-fructose-6-phosphate transaminase (GF6PTA), EC 2.6.1.16
   D-Fructose 6-phosphate + L-Glutamine → D-Glucosamine 6-phosphate + L-Glutamate  (cytosol)
   Genes: WP_072940056.1

100. Phosphoglucosamine mutase (PGAMT), EC 5.4.2.10
   D-Glucosamine 1-phosphate ⇌ D-Glucosamine 6-phosphate  (cytosol)

101. Glutamate racemase (GLUR), EC 5.1.1.3
   D-Glutamate ⇌ L-Glutamate  (cytosol)
   Genes: WP_072942373.1

102. Undecaprenyl-diphosphatase (UDCPDP)
   H2O + Undecaprenyl diphosphate → H+ + Phosphate + Undecaprenyl phosphate  (cytosol)
   Genes: WP_072943503.1

103. Undecaprenol-phosphate galactosephosphotransferase (UDCPGT)
   2 H+ + Undecaprenyl phosphate + UDPgalactose → UMP + Undecaprenyl diphosphate galactose  (cytosol)

104. Undecaprenyl-diphosphatase (periplasm) (UDCPDPex)
   H2O + Undecaprenyl diphosphate → H+ + Phosphate + Undecaprenyl phosphate  (extracellular space)
   Genes: WP_072943503.1

105. GDP-mannose phyrophosphatase (GDPMNP), EC 3.6.1.21
   GDP-D-mannose + H2O → GMP + 2 H+ + D-Mannose 1-phosphate  (cytosol)
   Genes: WP_072938886.1

106. Mannose-1-phosphate guanylyltransferase (GDP) (MAN1PT2), EC 2.7.7.22
   GDP + H+ + D-Mannose 1-phosphate → GDP-D-mannose + Phosphate  (cytosol)
   Genes: WP_072945334.1 or WP_084089635.1

Genes: WP_072942998.1, WP_072945320.1, WP_072945946.1, WP_072940834.1, WP_072943000.1, WP_072943819.1, WP_072941605.1, WP_072938354.1, WP_072945611.1, WP_072940305.1, WP_072941902.1, WP_072945322.1, WP_072940520.1, WP_072944298.1, WP_072945295.1, WP_072938886.1, WP_072940056.1, WP_072942373.1, WP_072945334.1, WP_084089635.1, WP_072942589.1, WP_072945301.1, WP_072945299.1, WP_072939233.1, WP_072944268.1, WP_072944300.1, WP_072945296.1, WP_084089623.1, WP_072942587.1, WP_072939374.1, WP_072942596.1, WP_072945835.1, WP_072942592.1, WP_072942599.1, WP_072945428.1, WP_072939537.1, WP_072943503.1, WP_072945349.1, WP_072945474.1